Folate biosynthesis in Psychrobacter arcticus 273-4

Genome GCF_000012305.1 (Gammaproteobacteria); 7 of 9 orthologous groups present.

- FolE, GTP cyclohydrolase I (COG0302; EC 3.5.4.16): PSYC_RS05455 (WP_187147116.1, 198 aa)
  GTP + H2O = 7,8-dihydroneopterin 3'-triphosphate + formate + H(+)
- NIF3, GTP cyclohydrolase II (COG0327; EC 3.5.4.16): PSYC_RS06595 (WP_011280543.1, 278 aa)
  GTP + H2O = 7,8-dihydroneopterin 3'-triphosphate + formate + H(+)
- FolB, Dihydroneopterin aldolase (COG1539; EC 4.1.2.25): PSYC_RS06155 (WP_011280455.1, 140 aa)
  7,8-dihydroneopterin = 6-hydroxymethyl-7,8-dihydropterin + glycolaldehyde
- FolK, 7,8-dihydro-6-hydroxymethylpterin-pyrophosphokinase (COG0801; EC 2.7.6.3): PSYC_RS00590 (WP_148201666.1, 176 aa), PSYC_RS06150 (WP_011280454.1, 177 aa)
  6-hydroxymethyl-7,8-dihydropterin + ATP = (7,8-dihydropterin-6-yl)methyl diphosphate + AMP + H(+)
- FolP, Dihydropteroate synthase (COG0294; EC 2.5.1.15): PSYC_RS08995 (WP_011280998.1, 298 aa)
  (7,8-dihydropterin-6-yl)methyl diphosphate + 4-aminobenzoate = 7,8-dihydropteroate + diphosphate
- FolC, Folylpolyglutamate synthase/Dihydrofolate synthase (COG0285; EC 6.3.2.12;EC 6.3.2.17): PSYC_RS02255 (WP_011279734.1, 455 aa)
  7,8-dihydropteroate + L-glutamate + ATP = 7,8-dihydrofolate + ADP + phosphate + H(+); (6S)-5,6,7,8-tetrahydrofolyl-(gamma-L-Glu)(n) + L-glutamate + ATP = (6S)-5,6,7,8-tetrahydrofolyl-(gamma-L-Glu)(n+1) + ADP + phosphate + H(+)
- FolA, Dihydrofolate reductase (COG0262; EC 1.5.1.3): PSYC_RS10420 (WP_011281267.1, 188 aa)
  (6S)-5,6,7,8-tetrahydrofolate + NADP(+) = 7,8-dihydrofolate + NADPH + H(+)
Not found in this genome: FolE2 (COG1469), PhoA (COG1785)
